L-isoleucine biosynthesis in Ascobolus immersus RN42

Class: Amino-acid biosynthesis. Proteins placed by automatic annotation (unreviewed entries).

Sub-pathway: 2-oxobutanoate from L-threonine
Step 1 of 1: threonine ammonia-lyase (EC 4.3.1.19). Genes: BJ508DRAFT_206558 (A0A3N4IET6)
  L-threonine = 2-oxobutanoate + NH4(+) [RHEA:22108]

Sub-pathway: L-isoleucine from 2-oxobutanoate
Step 1 of 4: acetolactate synthase (EC 2.2.1.6). Genes: BJ508DRAFT_412192 (A0A3N4IGZ1)
  2 pyruvate + H(+) = (2S)-2-acetolactate + CO2 [RHEA:25249]
Step 2 of 4: ketol-acid reductoisomerase (NADP(+)) (EC 1.1.1.86); ketol-acid reductoisomerase [NAD(P)(+)] (EC 1.1.1.383). Genes: BJ508DRAFT_416486 (A0A3N4HXN9)
  (2R)-2,3-dihydroxy-3-methylbutanoate + NADP(+) = (2S)-2-acetolactate + NADPH + H(+) [RHEA:22068]
  (2R,3R)-2,3-dihydroxy-3-methylpentanoate + NADP(+) = (S)-2-ethyl-2-hydroxy-3-oxobutanoate + NADPH + H(+) [RHEA:13493]
Step 3 of 4: dihydroxy-acid dehydratase (EC 4.2.1.9). Genes: BJ508DRAFT_64844 (A0A3N4IPZ0)
  (2R)-2,3-dihydroxy-3-methylbutanoate = 3-methyl-2-oxobutanoate + H2O [RHEA:24809]
  (2R,3R)-2,3-dihydroxy-3-methylpentanoate = (S)-3-methyl-2-oxopentanoate + H2O [RHEA:27694]
Step 3 of 4: dihydroxy-acid dehydratase (EC 4.2.1.9). Genes: BJ508DRAFT_410431 (A0A3N4IP39)
  (2R,3R)-2,3-dihydroxy-3-methylpentanoate = (S)-3-methyl-2-oxopentanoate + H2O [RHEA:27694]
  (2R)-2,3-dihydroxy-3-methylbutanoate = 3-methyl-2-oxobutanoate + H2O [RHEA:24809]

Not placed at a step:
Other members. Genes: BJ508DRAFT_417956 (A0A3N4HPM9)
